A KEGG organism pathway
Organism: Streptomyces leeuwenhoekii (Prokaryotes > Bacteria > Actinomycetota > Streptomyces)
The steps and any description are KEGG's general ones. This genome's genes are matched to them by orthology.

Reactions
* 2-Bromomaleylacetate => 2-Maleylacetate. 2-Bromomaleylacetate + NADH + H+ <=> 2-Maleylacetate + NAD+ + Bromide (R07781, EC 1.3.1.32). Catalysed by maleylacetate reductase: sle_04020.
* 5-Fluoromuconolactone => 2-Maleylacetate. 5-Fluoromuconolactone + H2O <=> 2-Maleylacetate + Hydrofluoric acid (R08120, EC 3.1.1.45). Catalysed by carboxymethylenebutenolidase: sle_17120, sle_65510.
* 4-Fluoromuconolactone => 2-Maleylacetate. 4-Fluoromuconolactone + H2O <=> 2-Maleylacetate + Hydrofluoric acid (R08121, EC 3.1.1.45). Catalysed by carboxymethylenebutenolidase: sle_17120, sle_65510.

This pathway is Fluorobenzoate degradation - Streptomyces leeuwenhoekii.
KEGG pathway sle00364
Class: Metabolism > Xenobiotics biodegradation and metabolism
